CTP biosynthesis via de novo pathway in Mycobacterium conspicuum

Class: Pyrimidine metabolism. Proteins placed by automatic annotation (unreviewed entries).

Sub-pathway: UDP from UMP (UMPK route)
Step 1 of 1: UMP kinase (EC 2.7.4.22). Genes: pyrH (MCNS_15600, A0A7I7YAC4)
  UMP + ATP = UDP + ADP [RHEA:24400]

Sub-pathway: CTP from UDP
Step 2 of 2: CTP synthase (glutamine hydrolyzing) (EC 6.3.4.2). Genes: pyrG (MCNS_24420, A0A1X1T3G8)
  UTP + L-glutamine + ATP + H2O = CTP + L-glutamate + ADP + phosphate + 2 H(+) [RHEA:26426]
  UTP + NH4(+) + ATP = CTP + ADP + phosphate + 2 H(+) [RHEA:16597]
  L-glutamine + H2O = L-glutamate + NH4(+) [RHEA:15889]
